Organism: Eucalyptus grandis
Source: MapMan bin assignment (PLAZA 5.0)

Genes assigned to this bin (4):
- LOC104432513 (PRA1 family protein E)
- LOC104449958 (PRA1 family protein F2)
- LOC104451764 (PRA1 family protein G2)
- LOC104427493 (PRA1 family protein E)

MapMan bin: Vesicle trafficking > post-Golgi trafficking > vesicle tethering > RAB-GTPase membrane association > RAB-GDI displacement factor (GDF) activities > B-G-class Rab-GDF protein
Identifier: 22.3.4.4.3.2
Parent bin: Vesicle trafficking > post-Golgi trafficking > vesicle tethering > RAB-GTPase membrane association > RAB-GDI displacement factor (GDF) activities
